Pathway: Nicotinate and nicotinamide metabolism - Rahnella inusitata
KEGG pathway riu00760
Organism: Rahnella inusitata (Prokaryotes > Bacteria > Enterobacteria > Rahnella)
Projected from a reference pathway through KEGG orthologs, so not all of it need apply to this organism.
Class: Metabolism > Metabolism of cofactors and vitamins

NAD biosynthesis, aspartate => quinolinate => NAD (module M00115, complete in this genome)
1. L-Aspartate => Iminoaspartate. L-Aspartate + Oxygen <=> Iminoaspartate + Hydrogen peroxide (R00481, EC 1.4.3.16). Catalysed by L-aspartate oxidase: nadB (I2123_19125).
2. Iminoaspartate => Quinolinate. Quinolinate + 2 H2O + Orthophosphate <=> Iminoaspartate + Glycerone phosphate (R04292, EC 2.5.1.72). Catalysed by quinolinate synthase: nadA (I2123_17320).
3. Quinolinate => Nicotinate D-ribonucleotide. Nicotinate D-ribonucleotide + Diphosphate + CO2 <=> Quinolinate + 5-Phospho-alpha-D-ribose 1-diphosphate (R03348, EC 2.4.2.19). Catalysed by nicotinate-nucleotide pyrophosphorylase (carboxylating): nadC (I2123_20110).
4. Nicotinate D-ribonucleotide <=> Deamino-NAD+. ATP + Nicotinate D-ribonucleotide <=> Diphosphate + Deamino-NAD+ (R03005, EC 2.7.7.1, 2.7.7.18). Catalysed by nicotinate-nucleotide adenylyltransferase: nadD (I2123_17715); HTH-type transcriptional regulator, transcriptional repressor of NAD biosynthesis genes: nadR (I2123_20630).
5. Deamino-NAD+ => NAD+. ATP + Deamino-NAD+ + Ammonia <=> AMP + Diphosphate + NAD+ (R00189, EC 6.3.1.5). Catalysed by NAD+ synthase: nadE (I2123_11910).

Further reactions
Succinate semialdehyde => Succinate. Succinate semialdehyde + NAD+ + H2O <=> Succinate + NADH + H+ (R00713, EC 1.2.1.16, 1.2.1.24). Catalysed by succinate-semialdehyde dehydrogenase / glutarate-semialdehyde dehydrogenase: I2123_08700, I2123_21550, I2123_23845; succinate-semialdehyde dehydrogenase: I2123_23515.
Succinate semialdehyde => Succinate. Succinate semialdehyde + NADP+ + H2O <=> Succinate + NADPH + H+ (R00714, EC 1.2.1.16, 1.2.1.79). Catalysed by succinate-semialdehyde dehydrogenase / glutarate-semialdehyde dehydrogenase: I2123_08700, I2123_21550, I2123_23845; succinate-semialdehyde dehydrogenase: I2123_23515.
Nicotinate D-ribonucleotide <=> Nicotinate. Nicotinate D-ribonucleotide + Diphosphate + ADP + Orthophosphate <=> Nicotinate + 5-Phospho-alpha-D-ribose 1-diphosphate + ATP + H2O + H+ (R01724, EC 6.3.4.21). Catalysed by nicotinate phosphoribosyltransferase: pncB (I2123_16375).
Nicotinate D-ribonucleotide => Nicotinate D-ribonucleoside. Nicotinate D-ribonucleotide + H2O <=> Nicotinate D-ribonucleoside + Orthophosphate (R03346, EC 3.1.3.5). Catalysed by 5'-nucleotidase: I2123_17605; 5'/3'-nucleotidase: surE (I2123_05395).
Nicotinate D-ribonucleoside <=> Nicotinate. Nicotinate D-ribonucleoside + Orthophosphate <=> Nicotinate + alpha-D-Ribose 1-phosphate + H+ (R02295, EC 2.4.2.1). Catalysed by purine-nucleoside phosphorylase: xapA (I2123_16810); purine-nucleoside phosphorylase: deoD (I2123_20650).
Deamino-NAD+ => Nicotinate D-ribonucleotide. Deamino-NAD+ + H2O <=> AMP + Nicotinate D-ribonucleotide (R03004, EC 3.6.1.22, 3.6.1.9). Catalysed by NAD+ diphosphatase: nudC (I2123_00280); nucleoside triphosphate diphosphatase: mazG (I2123_05285).
Nicotinamide => Nicotinate. Nicotinamide + H2O <=> Nicotinate + Ammonia (R01268, EC 3.5.1.19). Catalysed by nicotinamidase/pyrazinamidase: pncA (I2123_12265).
NAD+ => Nicotinamide D-ribonucleotide. NAD+ + H2O <=> AMP + Nicotinamide D-ribonucleotide (R00103, EC 3.6.1.22, 3.6.1.9). Catalysed by NAD+ diphosphatase: nudC; nucleoside triphosphate diphosphatase: mazG.
Nicotinamide D-ribonucleotide <=> NAD+. ATP + Nicotinamide D-ribonucleotide <=> Diphosphate + NAD+ (R00137, EC 2.7.7.1, 2.7.7.18). Catalysed by nicotinate-nucleotide adenylyltransferase: nadD; HTH-type transcriptional regulator, transcriptional repressor of NAD biosynthesis genes: nadR.
NAD+ => NADP+. ATP + NAD+ <=> ADP + NADP+ (R00104, EC 2.7.1.23). Catalysed by NAD+ kinase: nadK (I2123_19155).
NAD+ <=> NADP+. NADPH + NAD+ <=> NADP+ + NADH (R00112, EC 1.6.1.1). Catalysed by NAD(P) transhydrogenase: sthA (I2123_01090).
NAD+ => Nicotinamide. NAD+ + Histone N6-acetyl-L-lysine + H2O <=> Nicotinamide + Histone-L-lysine + O-Acetyl-ADP-ribose + H+ (R10633, EC 2.3.1.286). Catalysed by NAD-dependent protein deacetylase/lipoamidase: cobB (I2123_09595).
NAD+ => Nicotinamide. NAD+ + Protein N6-acetyl-L-lysine + H2O <=> Nicotinamide + Protein lysine + O-Acetyl-ADP-ribose + H+ (R10634, EC 2.3.1.286). Catalysed by NAD-dependent protein deacetylase/lipoamidase: cobB.
NAD+ <=> NADP+. NADPH + NAD+ + H+ <=> NADP+ + NADH + H+ (R13176, EC 7.1.1.1). Catalysed by proton-translocating NAD(P)+ transhydrogenase subunit alpha: pntA (I2123_13025); proton-translocating NAD(P)+ transhydrogenase subunit beta: pntB (I2123_13020).
Nicotinamide D-ribonucleotide => Nicotinate D-ribonucleotide. Nicotinamide D-ribonucleotide + H2O <=> Nicotinate D-ribonucleotide + Ammonia (R02322, EC 3.5.1.42). Catalysed by nicotinamide-nucleotide amidase: pncC (I2123_05425).
Nicotinamide D-ribonucleotide => Nicotinamide-beta-riboside. Nicotinamide D-ribonucleotide + H2O <=> Nicotinamide-beta-riboside + Orthophosphate (R02323, EC 3.1.3.5). Catalysed by 5'-nucleotidase: I2123_17605; 5'/3'-nucleotidase: surE.
Nicotinamide-beta-riboside <=> Nicotinamide. Nicotinamide-beta-riboside + Orthophosphate <=> Nicotinamide + alpha-D-Ribose 1-phosphate (R02294, EC 2.4.2.1). Catalysed by purine-nucleoside phosphorylase: xapA; purine-nucleoside phosphorylase: deoD.
Nicotinamide-beta-riboside => Nicotinamide D-ribonucleotide. ATP + Nicotinamide-beta-riboside <=> ADP + Nicotinamide D-ribonucleotide (R02324, EC 2.7.1.22). Catalysed by HTH-type transcriptional regulator, transcriptional repressor of NAD biosynthesis genes: nadR.

Modules complete in this genome
NAD biosynthesis, aspartate => quinolinate => NAD (M00115)
